Phosphonate and phosphinate metabolism in unclassified Butyricimonas (metagenomic species pangenome msp_1582)
Subsystem of Gut microbiome atlas model msp_1582, a genome-scale metabolic model of unclassified Butyricimonas (metagenomic species pangenome msp_1582). It holds 4 reactions.
The model file names no subsystems; reactions are grouped by the subsystem or pathway that their identifiers have in BiGG, VMH, KEGG or MetaCyc, so a group may be only a fragment of its pathway.

reaction | equation | compartment | EC | gene rule | PMID
rxn00462: Phosphoenolpyruvate 2,3-phosphonomutase | Phosphoenolpyruvate -> H+ + 3-Phosphonopyruvate | cytosol | 5.4.2.9 | - | -
rxn01885: CTP:choline-phosphate cytidylyltransferase | CTP + H+ + 2-Trimethylaminoethylphosphonate <-> PPi + CMP-2-trimethylaminoethylphosphonate | cytosol | 2.7.7.15 | - | -
rxn02900: (2-Aminoethyl)phosphonate:pyruvate aminotransferase | Pyruvate + Ciliatine <-> L-Alanine + Phosphonoacetaldehyde | cytosol | 2.6.1.37 | - | -
rxn14043: acetyl-CoA:demethylphosphinothricin N-acetyltransferase | Acetyl-CoA + Demethylphosphinothricin <-> CoA + N-Adpt | cytosol | 2.3.1.-, 2.3.1.183 | - | -